L-valine degradation in Neptunomonas japonica JAMM 1380

Class: Amino-acid degradation. Proteins placed by automatic annotation (unreviewed entries).

Member: 3-hydroxyisobutyrate dehydrogenase (EC 1.1.1.31). Genes: NEJAP_1719 (A0A7R6SWD7)
  3-hydroxy-2-methylpropanoate + NAD(+) = 2-methyl-3-oxopropanoate + NADH + H(+) [RHEA:17681]
